Organism: Crinalium epipsammum PCC 9333. Proteins placed by automatic annotation (unreviewed entries).

Sub-pathway: L-leucine from 3-methyl-2-oxobutanoate
Step 1 of 4: 2-isopropylmalate synthase (EC 2.3.3.13). Genes: leuA (Cri9333_1253, K9VVM0), leuA (Cri9333_0380, K9VW06)
  3-methyl-2-oxobutanoate + acetyl-CoA + H2O = (2S)-2-isopropylmalate + CoA + H(+) [RHEA:21524]
Step 3 of 4: 3-isopropylmalate dehydrogenase (EC 1.1.1.85). Genes: leuB (Cri9333_4283, K9W6J9)
  (2R,3S)-3-isopropylmalate + NAD(+) = 4-methyl-2-oxopentanoate + CO2 + NADH [RHEA:32271]

Pathway: L-leucine biosynthesis (amino-acid biosynthesis) in Crinalium epipsammum PCC 9333.
